Pathway: C5-Branched dibasic acid metabolism - Kyrpidia tusciae
KEGG pathway bts00660
Organism: Kyrpidia tusciae (Prokaryotes > Bacteria > Bacilli > Kyrpidia)
The steps and any description are KEGG's general ones. This genome's genes are matched to them by orthology.
Class: Metabolism > Carbohydrate metabolism

## Isoleucine biosynthesis, pyruvate => 2-oxobutanoate (module M00535, partly present)
1. Pyruvate => (R)-2-Methylmalate. Reaction R07399. No gene is listed for this step.
2. (R)-2-Methylmalate <=> 2-Methylmaleate. (R)-2-Methylmalate <=> 2-Methylmaleate + H2O (R03896, EC 4.2.1.35). Catalysed by 3-isopropylmalate/(R)-2-methylmalate dehydratase large subunit: Btus_2379; 3-isopropylmalate/(R)-2-methylmalate dehydratase small subunit: Btus_2380.
3. 2-Methylmaleate <=> D-erythro-3-Methylmalate. 2-Methylmaleate + H2O <=> D-erythro-3-Methylmalate (R03898, EC 4.2.1.35). Catalysed by 3-isopropylmalate/(R)-2-methylmalate dehydratase large subunit: Btus_2379; 3-isopropylmalate/(R)-2-methylmalate dehydratase small subunit: Btus_2380.
4. D-erythro-3-Methylmalate <=> 2-Oxobutanoate. 2-Oxobutanoate + CO2 + NADH + H+ <=> D-erythro-3-Methylmalate + NAD+ (R00994, EC 1.1.1.85). Catalysed by 3-isopropylmalate dehydrogenase: Btus_0949.

## Further reactions
* Pyruvate => Parapyruvate. Parapyruvate <=> 2 Pyruvate (R00008, EC 4.1.3.17). Catalysed by 4-hydroxy-4-methyl-2-oxoglutarate aldolase: Btus_2646.
* Pyruvate => (S)-2-Acetolactate. (S)-2-Acetolactate + CO2 <=> 2 Pyruvate (R00226, EC 2.2.1.6). Catalysed by acetolactate synthase I/II/III large subunit: Btus_0283, Btus_0945; acetolactate synthase I/III small subunit: Btus_0946.
* Itaconate <=> Itaconyl-CoA. ATP + Itaconate + CoA <=> ADP + Orthophosphate + Itaconyl-CoA (R02404, EC 6.2.1.5). Catalysed by succinyl-CoA synthetase alpha subunit: Btus_1483; succinyl-CoA synthetase beta subunit: Btus_1482.
